Organism: Solanum tuberosum
Source: MapMan bin assignment (Mercator4 v7, UniTato)

Pantothenate biosynthesis (3):
Soltu.DM.09G006800, Soltu.DM.09G018190, Soltu.DM.11G024370

2 (2):
Soltu.DM.05G008970, Soltu.DM.03G026790

3 (2):
Soltu.DM.12G007290, Soltu.DM.04G028560

4 (2):
Soltu.DM.12G008080, Soltu.DM.08G027640

Phosphopantetheine adenylyl transferase (1):
Soltu.DM.02G006450

Kinase (2):
Soltu.DM.11G010590, Soltu.DM.11G010570

Pyrophosphohydrolase *(NUDX11/15) (4):
Soltu.DM.09G008820, Soltu.DM.10G004670, Soltu.DM.10G004680, Sotub09g012270

MapMan bin: Coenzyme metabolism > coenzyme A metabolism
Identifier: 7.4
Parent bin: Coenzyme metabolism
Child terms with annotated genes: Coenzyme metabolism > coenzyme A metabolism > pantothenate biosynthesis (3); 7 > 4 > 2 (2); 7 > 4 > 3 (2); 7 > 4 > 4 (2); Coenzyme metabolism > coenzyme A metabolism > phosphopantetheine adenylyl transferase (1); Coenzyme metabolism > coenzyme A metabolism > dephospho-coenzyme-A kinase (2); Coenzyme metabolism > coenzyme A metabolism > coenzyme-A pyrophosphohydrolase  *(NUDX11/15) (4)
